Cytoskeleton organisation > microtubular network > microtubule Tubulin heterodimer formation > gamma-Tubulin Ring Complex (gamma-TuRC)
Oryza sativa ssp. japonica, MapMan bin assignment (PLAZA 5.0)

Identifier: 20.1.2.1
Parent bin: Cytoskeleton organisation > microtubular network > microtubule Tubulin heterodimer formation
Child terms with annotated genes: Cytoskeleton organisation > microtubular network > microtubule Tubulin heterodimer formation > gamma-Tubulin Ring Complex (gamma-TuRC) > gamma tubulin component TUG1 (1); Cytoskeleton organisation > microtubular network > microtubule Tubulin heterodimer formation > gamma-Tubulin Ring Complex (gamma-TuRC) > component GCP2 (1); Cytoskeleton organisation > microtubular network > microtubule Tubulin heterodimer formation > gamma-Tubulin Ring Complex (gamma-TuRC) > component GCP3 (1); Cytoskeleton organisation > microtubular network > microtubule Tubulin heterodimer formation > gamma-Tubulin Ring Complex (gamma-TuRC) > component GCP4 (1); Cytoskeleton organisation > microtubular network > microtubule Tubulin heterodimer formation > gamma-Tubulin Ring Complex (gamma-TuRC) > component GCP5 (2); Cytoskeleton organisation > microtubular network > microtubule Tubulin heterodimer formation > gamma-Tubulin Ring Complex (gamma-TuRC) > component GCP6 (2); Cytoskeleton organisation > microtubular network > microtubule Tubulin heterodimer formation > gamma-Tubulin Ring Complex (gamma-TuRC) > regulatory component GCP-WD/NEDD1 (1)

Cytoskeleton organisation > microtubular network > microtubule Tubulin heterodimer formation > gamma-Tubulin Ring Complex (gamma-TuRC) > gamma tubulin component TUG1 (1):
- LOC4337861 (tubulin gamma-2 chain-like)

Cytoskeleton organisation > microtubular network > microtubule Tubulin heterodimer formation > gamma-Tubulin Ring Complex (gamma-TuRC) > component GCP2 (1):
- LOC4336312 (gamma-tubulin complex component 2)

Cytoskeleton organisation > microtubular network > microtubule Tubulin heterodimer formation > gamma-Tubulin Ring Complex (gamma-TuRC) > component GCP3 (1):
LOC4347202

Cytoskeleton organisation > microtubular network > microtubule Tubulin heterodimer formation > gamma-Tubulin Ring Complex (gamma-TuRC) > component GCP4 (1):
LOC4337843

Cytoskeleton organisation > microtubular network > microtubule Tubulin heterodimer formation > gamma-Tubulin Ring Complex (gamma-TuRC) > component GCP5 (2):
- LOC4329507 (uncharacterized LOC4329507)
- LOC4352744 (uncharacterized LOC4352744)

Cytoskeleton organisation > microtubular network > microtubule Tubulin heterodimer formation > gamma-Tubulin Ring Complex (gamma-TuRC) > component GCP6 (2):
LOC4336693, Os04g0566900

Cytoskeleton organisation > microtubular network > microtubule Tubulin heterodimer formation > gamma-Tubulin Ring Complex (gamma-TuRC) > regulatory component GCP-WD/NEDD1 (1):
- LOC4346565 (protein NEDD1)
